Arginine biosynthesis in Phormidium yuhuli AB48

Genome GCF_023983615.1 (Cyanobacteriota); 10 of 12 orthologous groups present.

- ArgA, N-acetylglutamate synthase (COG1246; EC 2.3.1.1): NEA10_RS00040 (WP_252663202.1, 212 aa), NEA10_RS04870 (WP_252665296.1, 157 aa), NEA10_RS07180 (WP_252664647.1, 163 aa), NEA10_RS13810 (WP_252661312.1, 144 aa)
- ArgJ, Glutamate N-acetyltransferase (ornithine transacetylase) (COG1364; EC 2.3.1.1;EC 2.3.1.35): NEA10_RS05300 (WP_252664214.1, 413 aa)
- ArgB, N-acetylglutamate kinase (COG0548; EC 2.7.2.8): NEA10_RS16440 (WP_252662440.1, 304 aa)
- ArgC, N-acetyl-gamma-glutamylphosphate reductase (COG0002; EC 1.2.1.38): NEA10_RS18835 (WP_252662875.1, 352 aa)
- ArgD, Acetylornithine aminotransferase (COG4992; EC 2.6.1.11;EC 2.6.1.17): NEA10_RS03450 (WP_252663826.1, 417 aa)
- CarA, Carbamoylphosphate synthase small subunit (COG0505; EC 6.3.5.5): NEA10_RS19465 (WP_252662998.1, 384 aa)
- CarB, Carbamoylphosphate synthase large subunit (COG0458; EC 6.3.5.5): NEA10_RS12830 (WP_252660894.1, 1073 aa)
- ArgF, Ornithine carbamoyltransferase (COG0078; EC 2.1.3.3): NEA10_RS04155 (WP_252665289.1, 306 aa)
- ArgG, Argininosuccinate synthase (COG0137; EC 6.3.4.5): NEA10_RS04370 (WP_252664042.1, 401 aa)
- ArgH, Argininosuccinate lyase (COG0165; EC 4.3.2.1): NEA10_RS17230 (WP_252662583.1, 461 aa)
Not found in this genome: ArgD (COG0160), ArgE (COG0624)
